AGORA2 Micromonospora aurantiaca ATCC 27029: Pyrimidine catabolism
Organism: Micromonospora aurantiaca ATCC 27029
12 reactions and 14 genes.
Reactions are grouped by the subsystem they have in other AGORA2 strains.

1. dCTP aminohydrolase (dUMP-forming)
   dCTP + 2 Water -> dUMP + Ammonium + Diphosphate  (cytoplasm)
   Genes: g.2745.peg.6302 or g.2745.peg.1052
   MetaNetX MNXR93919

2. 5-Nucleotidase (dUMP), EC 3.1.3.5, 3.1.3.89
   dUMP + Water -> Deoxyuridine + hydrogenphosphate  (cytoplasm)
   Genes: g.2745.peg.5240 or g.2745.peg.1182
   Rhea 29358; KEGG R02102; MetaNetX MNXR102028

3. Dihydropyrimidinase (5, 6-Dihydrouracil), EC 3.5.2.2
   5,6-dihydrouracil + Water -> N-carbamoyl-beta-alaninate + proton  (cytoplasm)
   Genes: g.2745.peg.1857 or g.2745.peg.3494 or g.2745.peg.4061 or g.2745.peg.3037
   Rhea 16124; KEGG R02269; MetaNetX MNXR97432

4. Dihydropyrimidinase (Dihydrothymine), EC 3.5.2.2
   5,6-dihydrothymine + Water -> 3-Ureidoisobutyrate + proton  (cytoplasm)
   Genes: g.2745.peg.3037 or g.2745.peg.4061 or g.2745.peg.3494 or g.2745.peg.1857
   MetaNetX MNXR97433

5. DUTP Diphosphatase, EC 3.6.1.-, 3.6.1.23, 3.6.1.9
   dUTP + Water -> dUMP + proton + Diphosphate  (cytoplasm)
   Genes: g.2745.peg.553 or g.2745.peg.433 or g.2745.peg.2190
   Rhea 10251; KEGG R02100; MetaNetX MNXR97822

6. 5-Nucleotidase (UMP), EC 3.1.3.5
   Water + UMP -> hydrogenphosphate + Uridine  (cytoplasm)
   Genes: g.2745.peg.5240
   Rhea 29362; KEGG R00963; MetaNetX MNXR102032

7. 5-Nucleotidase (dCMP), EC 3.1.3.5, 3.1.3.89
   dCMP + Water -> Deoxycytidine + hydrogenphosphate  (cytoplasm)
   Genes: g.2745.peg.5240
   Rhea 29366; KEGG R01664; MetaNetX MNXR102033

8. Deoxycytidine Deaminase, EC 3.5.4.5
   Deoxycytidine + Water + proton -> Deoxyuridine + Ammonium  (cytoplasm)
   Genes: g.2745.peg.6302 or g.2745.peg.1052 or g.2745.peg.2363 or g.2745.peg.4064
   Rhea 13436; KEGG R02485; MetaNetX MNXR97207

9. 5-Nucleotidase (CMP), EC 3.1.3.5, 3.1.3.91
   CMP + Water -> Cytidine + hydrogenphosphate  (cytoplasm)
   Genes: g.2745.peg.5240
   Rhea 29370; KEGG R00511; MetaNetX MNXR102034

10. Cytidine Deaminase, EC 3.5.4.5
   Cytidine + Water + proton -> Ammonium + Uridine  (cytoplasm)
   Genes: g.2745.peg.6302 or g.2745.peg.1052 or g.2745.peg.4064 or g.2745.peg.2363
   Rhea 16072; KEGG R01878; MetaNetX MNXR97039

11. 5-Nucleotidase (dTMP), EC 3.1.3.35, 3.1.3.5, 3.1.3.89
   dTMP + Water -> hydrogenphosphate + Thymidine  (cytoplasm)
   Genes: g.2745.peg.5240
   Rhea 11083; KEGG R01569; MetaNetX MNXR102035

12. Thymidine Phosphorylase, EC 2.4.2.2, 2.4.2.4
   hydrogenphosphate + Thymidine <-> 2-Deoxy-D-ribose 1-phosphate + Thymine  (cytoplasm)
   Genes: g.2745.peg.6256
   KEGG R01570; MetaNetX MNXR104887

Genes: g.2745.peg.6302, g.2745.peg.1052, g.2745.peg.4064, g.2745.peg.2363, g.2745.peg.1857, g.2745.peg.3494, g.2745.peg.4061, g.2745.peg.3037, g.2745.peg.553, g.2745.peg.433, g.2745.peg.2190, g.2745.peg.5240, g.2745.peg.1182, g.2745.peg.6256